SEMA3A-Plexin repulsion signaling by inhibiting Integrin adhesion

Organism: Drosophila melanogaster
Source: Reactome R-DME-399955

Inferred computationally, by protein orthology, from the curated human pathway; names of forms and residue numbers follow that pathway's proteins.

Part of: Semaphorin interactions

References, PMID: 16286926, 18580951, 18374575, 16930978

Steps:

1. Inhibition of integrin activation by sequestering PIP5KIgamma
Reaction: PIP5K1gamma:Talin-1 + Cdep(1-1054) -> FARP2:PIP5KIgamma + rhea
Location: cytosol
Where:
  PIP5K1gamma:Talin-1 = complex of rhea, Homologues of PIP5K1C
  Homologues of PIP5K1C = any of PIP5K59B(1-668), sktl(1-668)
  FARP2:PIP5KIgamma = complex of Homologues of PIP5K1C, Cdep(1-1054)
References, PMID: 16286926, 10934324, 12422220, 16930978

Participating genes (4): Cdep, PIP5K59B, rhea, sktl